Organism: Nocardia aurantiaca. Proteins placed by automatic annotation (unreviewed entries).

Member: glycerol-3-phosphate dehydrogenase [NAD(P)(+)] (EC 1.1.1.94); glycerol-3-phosphate dehydrogenase (NAD(+)) (EC 1.1.1.8). Genes: gpsA (GLP40_09575, A0A6I3KY23)
  sn-glycerol 3-phosphate + NAD(+) = dihydroxyacetone phosphate + NADH + H(+) [RHEA:11092]
  sn-glycerol 3-phosphate + NADP(+) = dihydroxyacetone phosphate + NADPH + H(+) [RHEA:11096]

Pathway: glycerophospholipid metabolism (membrane lipid metabolism) in Nocardia aurantiaca.
